Organism: Qipengyuania oceanensis. Proteins placed by automatic annotation (unreviewed entries).

Member: 3-hydroxyisobutyrate dehydrogenase (EC 1.1.1.31). Genes: mmsB (GRI48_06085, A0A844YF73)
  3-hydroxy-2-methylpropanoate + NAD(+) = 2-methyl-3-oxopropanoate + NADH + H(+) [RHEA:17681]

Pathway: L-valine degradation (amino-acid degradation) in Qipengyuania oceanensis.
